Biosynthesis of various plant secondary metabolites - Mycobacterium paraintracellulare
KEGG pathway mir00999
Organism: Mycobacterium paraintracellulare (Prokaryotes > Bacteria > Actinomycetota > Mycobacterium)
Derived from the reference map by orthology, which does not show that the pathway is active here.
Class: Metabolism > Biosynthesis of other secondary metabolites

## Reactions
* L-Methionine => S-Adenosyl-L-methionine. Orthophosphate + Diphosphate + S-Adenosyl-L-methionine <=> ATP + L-Methionine + H2O (R00177, EC 2.5.1.6). Catalysed by S-adenosylmethionine synthetase: OCQ_33410.
* cis-beta-D-Glucosyl-2-hydroxycinnamate => cis-2-Hydroxycinnamate. cis-beta-D-Glucosyl-2-hydroxycinnamate + H2O <=> cis-2-Hydroxycinnamate + D-Glucose (R04998, EC 3.2.1.21). Catalysed by beta-glucosidase: OCQ_50120.
